Organism: Musa acuminata
Source: MapMan bin assignment (PLAZA 5.0)

Genes assigned to this bin (3):
- Ma03_g08780
- Ma08_g00180
- Ma09_g29370

MapMan bin: Phytohormone action > brassinosteroid > biosynthesis > steroid 3-dehydrogenase (CPD)
Identifier: 11.3.1.2
Parent bin: Phytohormone action > brassinosteroid > biosynthesis
